Proqueforti (Penicillium-GEMs): Aminobenzoate degradation
Organism: Penicillium roqueforti
3 reactions and 5 genes.
The model file names no subsystems; reactions are grouped by the subsystem or pathway that their identifiers have in BiGG, VMH, KEGG or MetaCyc, so a group may be only a fragment of its pathway.

1. no name _4-AMINOBENZOATE-1-MONOOXYGENASE-RXN
   4-aminobenzoate + NAD(P)H + 2 H+ + oxygen → 4-aminophenol + CO2 + H2O + NAD(P)+  (CCO-CYTOSOL)
   Genes: LCP9604111_7174 or PROQFM164_S04g000247 or PROQFM164_S04g001028

2. no name ENZRXN-20851
   H2O + 4-nitrophenyl phosphate → H+ + phosphate + 4-nitrophenol  (CCO-PERI-BAC)
   Genes: LCP9604111_6787

3. no name ENZRXN-20728
   oxygen + vanillyl alcohol → hydrogen peroxide + vanillin  (CCO-CYTOSOL)
   Genes: PROQFM164_S13g000019

Genes: LCP9604111_7174, PROQFM164_S04g000247, PROQFM164_S04g001028, LCP9604111_6787, PROQFM164_S13g000019